Alpha-ribazole biosynthesis in Actinacidiphila rubida

Class: Nucleoside biosynthesis. Proteins placed by automatic annotation (unreviewed entries).

Sub-pathway: alpha-ribazole from 5,6-dimethylbenzimidazole
Step 1 of 2: nicotinate-nucleotide--dimethylbenzimidazole phosphoribosyltransferase (EC 2.4.2.21). Genes: SAMN05216267_1021145 (A0A1H8NCC7), cobT (SAMN05216267_102563, A0A1H8PEA9)
  5,6-dimethylbenzimidazole + nicotinate beta-D-ribonucleotide = alpha-ribazole 5'-phosphate + nicotinate + H(+) [RHEA:11196]
